Cytokinins-O-glucoside biosynthesis

Organism: Glycine max
Source: Plant Reactome R-GMA-1119473; GO: cytokinin biosynthetic process (GO:0009691)

Inferred computationally, by protein orthology, from the curated rice pathway; names of forms and residue numbers follow that pathway's proteins.

Parent pathway: Hormone signaling, transport, and metabolism

Steps (the source gives no order):

Reaction 1: trans-zeatin+UDP-D-glucose->trans-zeatin-O-glucoside+UDP
Inputs: trans-zeatin + UDP-Glc
Outputs: trans-zeatin-O-glucoside + UDP
Location: cytosol
Catalyst: Trans-zeatin O-beta-D-glucosyltransferase, trans-zeatin O-beta-D-glucosyltransferase activity (EC 2.4.1.203)
Where:
  UDP-Glc = UDP-alpha-D-glucose(2-)
  Trans-zeatin O-beta-D-glucosyltransferase = any of Homologues of UDP-glucoronosyl and UDP-glucosyl transferase domain containing protein (LOC_OS07G13770.1), Homologues of cytokinin-N-glucosyltransferase (LOC_OS07G13800.1), Homologues of cytokinin-N-glucosyltransferase 1 (LOC_OS03G60960.1), Homologues of cytokinin-O-glucosyltransferase 2 (LOC_OS04G25800.1), Homologues of flavonol-3-O-glycoside-7-O-glucosyltransferase 1 (LOC_OS01G08090.1)
  Homologues of UDP-glucoronosyl and UDP-glucosyl transferase domain containing protein (LOC_OS07G13770.1) = any of LOC100783133, LOC100786860
  Homologues of cytokinin-N-glucosyltransferase (LOC_OS07G13800.1) = any of GLYMA_11G225500, LOC100783133, LOC100786860
  Homologues of cytokinin-N-glucosyltransferase 1 (LOC_OS03G60960.1) = any of GLYMA_11G225500, GLYMA_12G058300, LOC100783133, LOC100786860
  Homologues of cytokinin-O-glucosyltransferase 2 (LOC_OS04G25800.1) = any of LOC100798328, LOC100783594
  Homologues of flavonol-3-O-glycoside-7-O-glucosyltransferase 1 (LOC_OS01G08090.1) = any of LOC100796163, GLYMA_19G187700

Reaction 2: dihydrozeatin+UDP-D-glucose->dihydrozeatin-O-glucoside+UDP
Inputs: dihydrozeatin + UDP-Glc
Outputs: dihydrozeatin-O-glucoside + UDP
Location: cytosol
Catalyst: Trans-zeatin O-beta-D-glucosyltransferase, glycosyltransferase activity (EC 2.4)

Reaction 3: cis-zeatin+UDP-D-glucose->cis-zeatin-O-glucoside+UDP
Inputs: cis-zeatin + UDP-Glc
Outputs: cis-zeatin-O-glucoside + UDP
Location: cytosol
Catalyst: Cis-zeatin O-beta-D-glucosyltransferase, cis-zeatin O-beta-D-glucosyltransferase activity (EC 2.4.1.215)
Where:
  Cis-zeatin O-beta-D-glucosyltransferase = any of Homologues of cytokinin-N-glucosyltransferase 1 (LOC_OS03G60960.1), Homologues of cytokinin-O-glucosyltransferase 2 (LOC_OS04G25800.1), Homologues of flavonol-3-O-glycoside-7-O-glucosyltransferase 1 (LOC_OS01G08090.1)

Reaction 4: dihydrozeatin-9-N-glucoside+UDP-D-glucose->dihydrozeatin-9-N-glucoside-O-glucoside+UDP
Inputs: dihydrozeatin-9-N-glucoside + UDP-Glc
Outputs: dihydrozeatin-9-N-glucoside-O-glucoside + UDP
Location: cytosol
Catalyst: Trans-zeatin O-beta-D-glucosyltransferase, glycosyltransferase activity (EC 2.4)
Where:
  dihydrozeatin-9-N-glucoside = 9-(alpha-D-glucosyl)dihydrozeatin

Genes (8): GLYMA_11G225500, GLYMA_12G058300, GLYMA_19G187700, LOC100783133, LOC100783594, LOC100786860, LOC100796163, LOC100798328